Tetrahydrofolate biosynthesis in Kribbella jejuensis

Class: Cofactor biosynthesis. Proteins placed by automatic annotation (unreviewed entries).

Sub-pathway: 2-amino-4-hydroxy-6-hydroxymethyl-7,8-dihydropteridine diphosphate from 7,8-dihydroneopterin triphosphate
Step 3 of 4: dihydroneopterin aldolase (EC 4.1.2.25). Genes: FB475_2451 (A0A542ET06)
  7,8-dihydroneopterin = 6-hydroxymethyl-7,8-dihydropterin + glycolaldehyde [RHEA:10540]
Step 4 of 4: 2-amino-4-hydroxy-6-hydroxymethyldihydropteridine diphosphokinase (EC 2.7.6.3). Genes: FB475_2450 (A0A542ESL5)
  6-hydroxymethyl-7,8-dihydropterin + ATP = (7,8-dihydropterin-6-yl)methyl diphosphate + AMP + H(+) [RHEA:11412]

Sub-pathway: 7,8-dihydrofolate from 2-amino-4-hydroxy-6-hydroxymethyl-7,8-dihydropteridine diphosphate and 4-aminobenzoate
Step 1 of 2: dihydropteroate synthase (EC 2.5.1.15). Genes: FB475_2453 (A0A542ESI1)
  (7,8-dihydropterin-6-yl)methyl diphosphate + 4-aminobenzoate = 7,8-dihydropteroate + diphosphate [RHEA:19949]

Not placed at a step:
Other members. Genes: FB475_1133 (A0A542ENT5), FB475_1957 (A0A542ER45)
